Organism: Homo sapiens

Components:
PRKCZ (Protein kinase C zeta type, UniProt Q05513)
BEGAIN (Brain-enriched guanylate kinase-associated protein, UniProt Q9BUH8)

hu.MAP: huMAP3_08694.1
Evidence: machine learning method evidence used in automatic assertion (ECO:0008004)

Complex: Predicted complex BEGAIN-PRKCZ
Complex Portal accession: CPX-23337